Protein processing in endoplasmic reticulum - Chimaeribacter arupi
KEGG pathway caru04141
Organism: Chimaeribacter arupi (Prokaryotes > Bacteria > Enterobacteria > Chimaeribacter)
Projected from a reference pathway through KEGG orthologs, so not all of it need apply to this organism.
Class: Genetic Information Processing > Folding, sorting and degradation

## Genes
  htpG (P0E69_14895): molecular chaperone HtpG [K04079]
  hsp20 (P0E69_03030): small heat shock protein sHSP20 [K13993]
  hsp20-GI (P0E69_03045): small heat shock protein sHSP20-GI [K13993]
